Purine metabolism in Gardnerella lacydonensis
Subsystem of 698956.3 (emmamglass/bacterialvaginosis_interactions), a genome-scale metabolic model of Gardnerella lacydonensis. It holds 60 reactions and 52 genes.
The model file names no subsystems; reactions are grouped by the subsystem or pathway that their identifiers have in BiGG, VMH, KEGG or MetaCyc, so a group may be only a fragment of its pathway.
Gene identifiers with a prefix, such as aba:Acid345_2395, appear to be sequence matches in KEGG and can belong to other species.

1. Adenylate Cyclase, Nucleus (rxn35429_c), EC 4.6.1.1
   ATP → cAMP + PPi + H+  (cytosol)
   Genes: aba:Acid345_2395 or ter:Tery_3412 or lfs:HFV01_24045 or arp:NIES39_A07050

2. Guanylate Cyclase, Nucleus (rxn35443_c), EC 4.6.1.1, 4.6.1.2
   GTP → cGMP + PPi + H+  (cytosol)
   Genes: aba:Acid345_2395 or ter:Tery_3412 or lfs:HFV01_24045 or arp:NIES39_A07050

3. 1-(5'-Phosphoribosyl)-5-Amino-4-Imidazolecarboxamide:Pyrophosphate Phosphoribosyltransferase (rxn03039_c), EC 2.4.2.7
   5-Amino-4-imidazolecarboxyamide + PRPP → AICAR + PPi + H+  (cytosol)
   Genes: gvg:HMPREF0421_20854 or syf:Synpcc7942_2454

4. 10-Formyltetrahydrofolate:5'-phosphoribosyl-5-amino-4- (rxn27692_c), EC 2.1.2.3
   10-Formyltetrahydrofolate + AICAR ⇌ FAICAR + Tetrahydrofolate  (cytosol)
   Genes: gvh:HMPREF9231_0718

5. Phosphoribosylglycinamide Formyltransferase (rxn32750_c), EC 2.1.2.2
   10-Formyltetrahydrofolate + GAR ⇌ H+ + Tetrahydrofolate + N-Formyl-GAR  (cytosol)
   Genes: gvg:HMPREF0421_20872

6. Phosphoribosylformylglycinamidine Synthase (rxn32174_c), EC 6.3.5.3
   N-Formyl-GAR + H2O + ATP + L-Glutamine → ADP + Phosphate + L-Glutamate + H+ + 5'-Phosphoribosylformylglycinamidine  (cytosol)
   Genes: gvh:HMPREF9231_0694

7. Phosphoribosylformylglycinamidine Cyclo-Ligase (rxn32851_c), EC 6.3.3.1
   5'-Phosphoribosylformylglycinamidine + ATP ⇌ AIR + ADP + Phosphate + H+  (cytosol)
   Genes: ruk:A4V00_16220 or clt:CM240_2724 or gva:HMPREF0424_1033 or bpro:PMF13cell1_05378

8. 5-Amino-1-(5-Phospho-D-Ribosyl)Imidazole:Carbon-Dioxide Ligase (Adp-Forming) (rxn05114_c), EC 6.3.4.18
   ATP + H2CO3 + AIR → 5-phosphoribosyl-5-carboxyaminoimidazole + ADP + Phosphate + 2 H+  (cytosol)
   Genes: gvg:HMPREF0421_20882

9. IMP 1,2-hydrolase (decyclizing) (rxn30710_c), EC 2.1.2.3, 3.5.4.10
   FAICAR → H2O + IMP  (cytosol)
   Genes: gvh:HMPREF9231_0718

10. IMP dehydrogenase (rxn27944_c), EC 1.1.1.205
   H2O + NAD + IMP ⇌ NADH + H+ + XMP  (cytosol)
   Genes: gvg:HMPREF0421_20943 or gvh:HMPREF9231_0768

11. Gmp Synthetase (rxn27919_c), EC 6.3.4.1, 6.3.5.2
   ATP + NH3 + XMP → PPi + AMP + 3 H+ + GMP  (cytosol)
   Genes: gvh:HMPREF9231_0973

12. Guanylate Kinase (rxn32176_c), EC 2.7.4.8
   ATP + H+ + GMP ⇌ ADP + GDP  (cytosol)
   Genes: gvg:HMPREF0421_20760

13. 5'-AMP nucleotidase (rxn30908_c), EC 3.1.3.5
   H2O + GMP ⇌ Phosphate + Guanosine  (cytosol)
   Genes: bih:BIP78_1623

14. Guanosine ribohydrolase (rxn15229_c), EC 3.2.2.1
   Guanosine + H2O ⇌ Guanine + beta-D-Ribofuranose  (cytosol)
   Genes: gvg:HMPREF0421_21146 or gvh:HMPREF9231_1032

15. Diphosphate 5-Phospho-Alpha-D-Ribosyltransferase (rxn32386_c), EC 2.4.2.22, 2.4.2.7, 2.4.2.8
   Guanine + PRPP → GMP + PPi + H+  (cytosol)
   Genes: gvg:HMPREF0421_20441 or gvh:HMPREF9231_0433 or gvg:HMPREF0421_20854 or syf:Synpcc7942_2454

16. Inosinase (rxn37600_c), EC 3.2.2.1, 3.2.2.2
   Inosine + H2O ⇌ HYXN + beta-D-Ribofuranose  (cytosol)
   Genes: gvg:HMPREF0421_21146 or gvh:HMPREF9231_1032

17. Hypoxanthine Phosphoribosyltransferase (rxn32969_c), EC 2.4.2.8
   HYXN + PRPP → IMP + PPi + H+  (cytosol)
   Genes: gvg:HMPREF0421_20441

18. ADENYLOSUCCINATE-SYNTHASE-RXN (rxn27686_c), EC 6.3.4.4
   GTP + L-Aspartate + IMP → Adenylosuccinate + Phosphate + GDP + 2 H+  (cytosol)
   Genes: gvg:HMPREF0421_20055

19. 6-N-(1,2-dicarboxyethyl)AMP AMP-lyase (rxn27708_c), EC 4.3.2.2
   Adenylosuccinate ⇌ AMP + Fumarate  (cytosol)
   Genes: gvh:HMPREF9231_0908

20. 6-N-(1,2-Dicarboxyethyl)Amp Amp-Lyase (rxn35698_c), EC 4.3.2.2
   SAICAR ⇌ Fumarate + AICAR  (cytosol)
   Genes: gvh:HMPREF9231_0908

21. 5'-AMP nucleotidase (rxn30907_c), EC 3.1.3.5, 3.1.3.99
   H2O + IMP ⇌ Phosphate + Inosine  (cytosol)
   Genes: bih:BIP78_1623

22. N-Ribosyladenine Ribohydrolase (rxn37586_c), EC 3.2.2.1, 3.2.2.7
   Adenosine + H2O ⇌ Adenine + beta-D-Ribofuranose  (cytosol)
   Genes: gvg:HMPREF0421_21146 or gvh:HMPREF9231_1032

23. ADENPRIBOSYLTRAN-RXN (rxn38024_c), EC 2.4.2.7, 2.4.2.8
   Adenine + PRPP → AMP + PPi + H+  (cytosol)
   Genes: gvg:HMPREF0421_20441 or gvg:HMPREF0421_20854 or syf:Synpcc7942_2454

24. Amp Phosphoribohydrolase (rxn15018_c), EC 3.2.2.4
   H2O + AMP ⇌ alpha-D-Ribose 5-phosphate + Adenine  (cytosol)
   Genes: prag:EKN56_03970

25. GMP synthase (rxn38134_c), EC 6.3.5.2
   H2O + ATP + L-Glutamine + XMP → PPi + AMP + L-Glutamate + 3 H+ + GMP  (cytosol)
   Genes: gvh:HMPREF9231_0973

26. Xanthosine 5'-Phosphate Phosphohydrolase (rxn33762_c), EC 3.1.3.5
   H2O + XMP → Phosphate + Xanthosine  (cytosol)
   Genes: bih:BIP78_1623

27. RXN0-363 (rxn32246_c), EC 3.2.2.1, 3.2.2.8
   Xanthosine + H2O ⇌ D-Ribose + XAN  (cytosol)
   Genes: gvg:HMPREF0421_21146 or gvh:HMPREF9231_1032

28. Xmp:Pyrophosphate Phosphoribosyltransferase (rxn33365_c), EC 2.4.2.22, 2.4.2.8
   XAN + PRPP → XMP + PPi + H+  (cytosol)
   Genes: gvg:HMPREF0421_20441 or gvh:HMPREF9231_0433

29. Glutamine Ribosylpyrophosphate 5-Phosphate Amidotransferase (rxn28100_c), EC 2.4.2.14
   L-Glutamine + H2O + PRPP → 5-Phosphoribosylamine + PPi + L-Glutamate + H+  (cytosol)
   Genes: gvg:HMPREF0421_20875

30. Phosphoribosylglycinamide Synthetase (rxn27916_c), EC 6.3.4.13
   ATP + Glycine + 5-Phosphoribosylamine → GAR + ADP + Phosphate + H+  (cytosol)
   Genes: gva:HMPREF0424_1034

31. 3.6.4.9-RXN (rxn38233_c), EC 3.6.1.15, 3.6.1.3, 3.6.1.5
   H2O + ATP → ADP + Phosphate + H+  (cytosol)
   Genes: cki:Calkr_2296 or cmq:B840_02390 or cben:EG339_12470

32. 2'-Deoxyguanosine 5'-diphosphate:oxidized-thioredoxin (rxn30429_c), EC 1.17.4.1
   GDP + trdrd ⇌ dGDP + H2O + trdox  (cytosol)
   Genes: gvg:HMPREF0421_21332 or mev:Metev_0772 or gva:HMPREF0424_0176 or jpo:G7058_09485

33. Dgmp Phosphotransferase (rxn32939_c), EC 2.7.4.12, 2.7.4.8
   dGMP + ATP + H+ ⇌ ADP + dGDP  (cytosol)
   Genes: gvg:HMPREF0421_20760

34. dATP:pyruvate O2-phosphotransferase (rxn35430_c), EC 2.7.1.40
   Phosphoenolpyruvate + H+ + dGDP ⇌ Pyruvate + dGTP  (cytosol)
   Genes: gvg:HMPREF0421_20976

35. GTP:pyruvate 2-O-phosphotransferase (rxn35442_c), EC 2.7.1.40
   GDP + Phosphoenolpyruvate + H+ ⇌ Pyruvate + GTP  (cytosol)
   Genes: gvg:HMPREF0421_20976

36. dATP:pyruvate 2-O-phosphotransferase (rxn35439_c), EC 2.7.1.40
   Phosphoenolpyruvate + H+ + dADP ⇌ dATP + Pyruvate  (cytosol)
   Genes: gvg:HMPREF0421_20976

37. 2'-Deoxyguanosine 5'-triphosphate diphosphohydrolase (rxn32974_c), EC 3.6.1.-, 3.6.1.19
   dGTP + H2O → PPi + 2 H+ + dGMP  (cytosol)
   Genes: cst:CLOST_0588 or gvg:HMPREF0421_20398

38. 2'-Deoxyguanosine 5'-monophosphate phosphohydrolase (rxn32378_c), EC 3.1.3.5
   H2O + dGMP → Phosphate + Deoxyguanosine  (cytosol)
   Genes: bih:BIP78_1623

39. dGTP triphosphohydrolase (rxn01352_c), EC 3.1.5.1
   H2O + dGTP ⇌ Deoxyguanosine + Triphosphate + H+  (cytosol)
   Genes: gvg:HMPREF0421_20910

40. 2'-Deoxyadenosine 5'-diphosphate:oxidized-thioredoxin (rxn30428_c), EC 1.17.4.1
   ADP + trdrd ⇌ dADP + H2O + trdox  (cytosol)
   Genes: gvg:HMPREF0421_21332 or mev:Metev_0772 or gva:HMPREF0424_0176 or jpo:G7058_09485

41. Atp:Damp Phosphotransferase (rxn32473_c), EC 2.7.4.11, 2.7.4.3
   dAMP + ATP + H+ ⇌ ADP + dADP  (cytosol)
   Genes: gvg:HMPREF0421_21262

42. Sulfate Adenylyltransferase (rxn33490_c), EC 2.7.7.4
   APS + PPi → ATP + Sulfate  (cytosol)
   Genes: rpe:RPE_1761 or azt:TSH58p_03810 or abq:ABAZ39_06030 or gak:X907_0578

43. Adenylylsulfate Kinase (rxn27688_c), EC 2.7.1.25
   ATP + APS ⇌ 3-phosphoadenylylsulfate + ADP + H+  (cytosol)
   Genes: rpe:RPE_1761 or azt:TSH58p_03810 or abq:ABAZ39_06030 or gak:X907_0578

44. Gtp Diphosphokinase (rxn33193_c), EC 2.7.6.5
   ATP + GTP ⇌ AMP + 2 H+ + Guanosine 5'-triphosphate,3'-diphosphate  (cytosol)
   Genes: gvh:HMPREF9231_0300 or gvg:HMPREF0421_21112 or gvh:HMPREF9231_0928

45. Guanosine-5'-Triphosphate,3'-Diphosphate Pyrophosphatase (rxn33412_c), EC 3.6.1.11, 3.6.1.40
   Guanosine 5'-triphosphate,3'-diphosphate + H2O → Guanosine 3',5'-bis(diphosphate) + Phosphate + H+  (cytosol)
   Genes: gvg:HMPREF0421_20721

46. Guanosine-3',5'-bis(diphosphate) 3'-pyrophosphohydrolase (rxn33062_c), EC 3.1.7.2
   H2O + Guanosine 3',5'-bis(diphosphate) → PPi + GDP  (cytosol)
   Genes: gvh:HMPREF9231_0928

47. APS:ATP adenylyltransferase (rxn35431_c), EC 2.7.7.53
   ATP + APS → AppppA + Sulfate + H+  (cytosol)
   Genes: sta:STHERM_c10710

48. P1,P4-Bis(5'-Adenosyl)-Tetraphosphate Adenylohydrolase (rxn00133_c), EC 3.6.1.17, 3.6.1.61
   H2O + AppppA ⇌ ATP + AMP + H+  (cytosol)
   Genes: pas:Pars_2202

49. ADP:ATP adenylyltransferase (rxn35428_c), EC 2.7.7.53
   ATP + ADP → Phosphate + H+ + AppppA  (cytosol)
   Genes: sta:STHERM_c10710

50. 2'-Deoxyinosine-5'-triphosphate pyrophosphohydrolase (rxn02518_c), EC 3.6.1.-, 3.6.1.19
   dITP + H2O → dIMP + PPi + 2 H+  (cytosol)
   Genes: cst:CLOST_0588 or gvg:HMPREF0421_20398

51. GTP diphosphohydrolase (diphosphate-forming) (rxn33568_c), EC 3.6.1.19, 3.6.1.8
   H2O + GTP → PPi + 2 H+ + GMP  (cytosol)
   Genes: cst:CLOST_0588 or gvg:HMPREF0421_20398

52. Inosine 5'-triphosphate pyrophosphohydrolase (rxn32148_c), EC 3.6.1.-, 3.6.1.19, 3.6.1.8
   ITP + H2O → PPi + 2 H+ + IMP  (cytosol)
   Genes: cst:CLOST_0588 or gvg:HMPREF0421_20398

53. Phosphoribosylaminoimidazole-Succinocarboxamide Synthetase (rxn37546_c), EC 6.3.2.6
   5'-Phosphoribosyl-4-carboxy-5-aminoimidazole + ATP + L-Aspartate → SAICAR + ADP + Phosphate + 2 H+  (cytosol)
   Genes: gvh:HMPREF9231_0695

54. P1,P4-Bis(5'-nucleosyl)-tetraphosphate nucleotidohydrolase (rxn02020_c), EC 3.6.1.17
   XppppX + H2O → H+ + XMP + XTP  (cytosol)
   Genes: pas:Pars_2202

55. XTP pyrophosphohydrolase (rxn01962_c), EC 3.6.1.-, 3.6.1.19, 3.6.1.66
   XTP + H2O → PPi + 2 H+ + XMP  (cytosol)
   Genes: cst:CLOST_0588 or gvg:HMPREF0421_20398

56. Bis(5'-Nucleosyl)-Tetraphosphatase (Asymmetrical) (rxn32324_c), EC 3.6.1.17
   GppppG + H2O → GTP + H+ + GMP  (cytosol)
   Genes: pas:Pars_2202

57. 5-carboxyamino-1-(5-phospho-D-ribosyl)imidazole carboxymutase (rxn05115_c), EC 5.4.99.18
   5'-Phosphoribosyl-4-carboxy-5-aminoimidazole → 5-phosphoribosyl-5-carboxyaminoimidazole + H+  (cytosol)
   Genes: gvg:HMPREF0421_20883

58. Adenylokinase (rxn27685_c), EC 2.7.4.3
   ATP + AMP + H+ ⇌ 2 ADP  (cytosol)
   Genes: gvg:HMPREF0421_21262

59. 5'-Nucleotidase (rxn31973_c), EC 3.1.3.5
   H2O + AMP → Phosphate + Adenosine  (cytosol)
   Genes: bih:BIP78_1623

60. 2'-Deoxyadenosine 5'-monophosphate phosphohydrolase (rxn33474_c), EC 3.1.3.5
   H2O + dAMP → Deoxyadenosine + Phosphate  (cytosol)
   Genes: bih:BIP78_1623

Genes: aba:Acid345_2395, ter:Tery_3412, lfs:HFV01_24045, arp:NIES39_A07050, gvg:HMPREF0421_20441, gvg:HMPREF0421_20854, syf:Synpcc7942_2454, gvh:HMPREF9231_0433, gvg:HMPREF0421_20943, gvh:HMPREF9231_0768, ruk:A4V00_16220, clt:CM240_2724, gva:HMPREF0424_1033, bpro:PMF13cell1_05378, gvg:HMPREF0421_20875, cki:Calkr_2296, cmq:B840_02390, cben:EG339_12470, gvg:HMPREF0421_21146, gvh:HMPREF9231_1032, gvg:HMPREF0421_21332, mev:Metev_0772, gva:HMPREF0424_0176, jpo:G7058_09485, gvg:HMPREF0421_20721, gvh:HMPREF9231_0694, gvh:HMPREF9231_0718, rpe:RPE_1761, azt:TSH58p_03810, abq:ABAZ39_06030, gak:X907_0578, gvg:HMPREF0421_20760, gvh:HMPREF9231_0300, gvg:HMPREF0421_21112, gvh:HMPREF9231_0928, prag:EKN56_03970, gvg:HMPREF0421_20055, sta:STHERM_c10710, cst:CLOST_0588, gvg:HMPREF0421_20398, gvg:HMPREF0421_20910, gvh:HMPREF9231_0695, gvh:HMPREF9231_0973, pas:Pars_2202, gva:HMPREF0424_1034, gvg:HMPREF0421_20872, gvh:HMPREF9231_0908, gvg:HMPREF0421_20976, gvg:HMPREF0421_20883, gvg:HMPREF0421_21262, gvg:HMPREF0421_20882, bih:BIP78_1623